MapMan bin: Cell division > cell cycle organisation > cell cycle control > CYCLIN regulatory protein activities > regulatory protein (CYCT)
Species: Oryza sativa Japonica Group
Database: MapMan bin assignment (MapMan store resource 541)
Identifier: 13.2.1.1.9
Parent bin: Cell division > cell cycle organisation > cell cycle control > CYCLIN regulatory protein activities

Genes assigned to this bin (3):
- LOC4329229 (cyclin-T1-2-like)
- LOC4328207 (cyclin-T1-1)
- LOC4352229 (cyclin-T1-4-like)
